One subsystem of AGORA2 Kurthia massiliensis JC30, a genome-scale metabolic model of Kurthia massiliensis JC30, version 2.01: 4 reactions and 4 genes.
Reactions are grouped by the subsystem they have in other AGORA2 strains.

1. Dimethylallyltranstransferase, EC 2.5.1.1
   Dimethylallyl diphosphate + Isopentenyl diphosphate -> Geranyl diphosphate + Diphosphate  (cytoplasm)
   Genes: g.23348.CDS.1808 and unknown gene and g.23348.CDS.1808 and g.23348.CDS.1808

2. Geranyltranstransferase, EC 2.5.1.10
   Geranyl diphosphate + Isopentenyl diphosphate -> Farnesyl diphosphate + Diphosphate  (cytoplasm)
   Genes: (g.23348.CDS.1808 and g.23348.CDS.1808 and unknown gene and g.23348.CDS.1808) or g.23348.CDS.1808

3. Farnesyltranstransferase, EC 2.5.1.29
   Farnesyl diphosphate + Isopentenyl diphosphate -> 2-trans,6-trans,10-trans-geranylgeranyl diphosphate(3-) + Diphosphate  (cytoplasm)
   Genes: g.23348.CDS.1808 or g.23348.CDS.278 or g.23348.CDS.875

4. Farnesyltranstransferase (Trans, Trans, Cis-Geranylgeranyl Diphosphate-Generating), EC 2.5.1.-
   Farnesyl diphosphate + Isopentenyl diphosphate -> Diphosphate + trans,trans,cis-Geranylgeranyl diphosphate  (cytoplasm)
   Genes: g.23348.CDS.407

Genes: g.23348.CDS.1808, g.23348.CDS.278, g.23348.CDS.875, g.23348.CDS.407

Subsystem: Cholesterol metabolism